Organism: Homo sapiens
Evidence: text mining, prediction, high-throughput screens or automatic expansion of pathway diagrams; not curated as such by hand

Text-mined or predicted regulation:
FOS (Protein c-Fos) regulates transcription of [this gene product] [PAZAR, DoRothEA confidence D; PMID 20139302]
Transcription factors without a cited paper, each regulates transcription of [this gene product]: CEBPA [JASPAR, PAZAR, DoRothEA confidence C]; CEBPZ, KLF5, NRF1, SP2 [ReMap, DoRothEA confidence D]; CTCF, EGR1, ETS1, STAT1, TFAP2C [PAZAR, DoRothEA confidence D]; IRF3 [ARACNe-GTEx, ReMap, DoRothEA confidence C]; PBX3, SP1 [ENCODE-proximal]

Intercellular roles and location: intracellular

Target: CCDC61
Identifier: Q9Y6R9
Protein name: Centrosomal protein CCDC61